4 hydroxyphenylacetate catabolism in Pseudomonas yangmingensis DSM 24213
Subsystem of EMBL GEMs Pseudomonas yangmingensis DSM 24213, a genome-scale metabolic model of Pseudomonas yangmingensis DSM 24213. It holds 7 reactions and 1 gene.
The model file names no subsystems; reactions are grouped by the subsystem or pathway that their identifiers have in BiGG, VMH, KEGG or MetaCyc, so a group may be only a fragment of its pathway.

1. 4 hydroxyphenylacetate 3 monooxygenase FADH2 (4HOXPACMOF), EC 1.14.14.9
   FADH2 + O2 + 4-Hydroxyphenylacetate → FAD + H2O + 3-4-Dihydroxyphenylacetate  (cytosol)

2. 3 4 dihydroxyphenylacetate 2 3 dioxygenase (DHPDO), EC 1.13.11.15
   O2 + 3-4-Dihydroxyphenylacetate → H+ + 2-Hydroxy-5-carboxymethylmuconate-Semialdehyde  (cytosol)

3. 4 carboxy 2 hydroxymuconate 6 semialdehyde dehydrogenase (CMCMSAD), EC 1.2.1.60
   H2O + NAD+ + 2-Hydroxy-5-carboxymethylmuconate-Semialdehyde → 2 H+ + NADH + 5-Carboxymethyl-2-hydroxymuconate  (cytosol)

4. 5 carboxymethyl 2 hydroxymuconate delta isomerase (CMHMI), EC 5.3.3.10
   5-Carboxymethyl-2-hydroxymuconate → 5-Carboxy-2-oxohept-3-enedioate  (cytosol)

5. 5 carboxy 2 oxohept 3 enedioate decarboxylation (OPTCCL)
   H+ + 5-Carboxy-2-oxohept-3-enedioate → CO2 + 2-Hydroxyhepta-2-4-dienedioate  (cytosol)
   Genes: WP_093477719.1

6. 2hh24dd hydratase (2HH24DDH)
   H2O + 2-Hydroxyhepta-2-4-dienedioate → 4-Hydroxy-2-ketopimelate  (cytosol)

7. 4h2kpi Lyase (4H2KPILY), EC 4.1.2.52
   4-Hydroxy-2-ketopimelate → Pyruvate + Succinic semialdehyde  (cytosol)